Sphingolipid metabolism in unclassified Ruminococcus (metagenomic species pangenome msp_0797)
Subsystem of Gut microbiome atlas model msp_0797, a genome-scale metabolic model of unclassified Ruminococcus (metagenomic species pangenome msp_0797). It holds 6 reactions.
The model file names no subsystems; reactions are grouped by the subsystem or pathway that their identifiers have in BiGG, VMH, KEGG or MetaCyc, so a group may be only a fragment of its pathway.

1. beta-D-Galactosyl-1,4-beta-D-glucosylceramide galactohydrolase (rxn02409), EC 3.2.1.23
   H2O + LacCer → beta D-Galactose + Glucocerebroside  (cytosol)

2. D-Glucosyl-N-acylsphingosine glucohydrolase (rxn01089), EC 3.2.1.45
   H2O + Glucocerebroside → D-Glucose + Ceramide  (cytosol)

3. beta-D-Galactosyl-1,4-beta-D-glucosylceramide galactohydrolase (rxn11567), EC 3.2.1.23
   H2O + LacCer → Galactose + Glucocerebroside  (cytosol)

4. Digalactosylceramide galactohydrolase (rxn11587), EC 3.2.1.22
   H2O + Digalactosylceramide → Galactose + Cerebroside  (cytosol)

5. D-Galactosyl-N-acylsphingosine galactohydrolase (rxn01091), EC 3.2.1.46
   H2O + Cerebroside → Galactose + Ceramide  (cytosol)

6. D-galactosyl-N-acylsphingosine galactohydrolase (rxn02582), EC 3.2.1.46
   H2O + Cerebroside → Ceramide + beta D-Galactose  (cytosol)